A KEGG organism pathway
Organism: Sinorhizobium medicae (Prokaryotes > Bacteria > Alphaproteobacteria > Sinorhizobium)
Derived from the reference map by orthology, which does not show that the pathway is active here.

## Reaction sequence 1
1. Uroporphyrinogen III => Precorrin 2. 2 S-Adenosyl-L-methionine + Uroporphyrinogen III <=> 2 S-Adenosyl-L-homocysteine + Precorrin 2 (R03194, EC 2.1.1.107). Catalysed by uroporphyrin-III C-methyltransferase / precorrin-2 dehydrogenase / sirohydrochlorin ferrochelatase: Smed_1099, Smed_4522; uroporphyrin-III C-methyltransferase: Smed_1746.
2. Precorrin 2 => Precorrin 3A. S-Adenosyl-L-methionine + Precorrin 2 <=> S-Adenosyl-L-homocysteine + Precorrin 3A + H+ (R03948, EC 2.1.1.130). Catalysed by precorrin-2/cobalt-factor-2 C20-methyltransferase: Smed_2816.
3. Precorrin 3A => Precorrin 3B. Precorrin 3A + Oxygen + NADH + H+ <=> Precorrin 3B + NAD+ + H2O (R05217, EC 1.14.13.83). Catalysed by precorrin-3B synthase: Smed_2818.
4. Precorrin 3B => Precorrin 4. S-Adenosyl-L-methionine + Precorrin 3B <=> S-Adenosyl-L-homocysteine + Precorrin 4 (R05180, EC 2.1.1.131). Catalysed by precorrin-3B C17-methyltransferase / cobalt-factor III methyltransferase: Smed_2815.
5. Precorrin 4 => Precorrin 5. S-Adenosyl-L-methionine + Precorrin 4 <=> S-Adenosyl-L-homocysteine + Precorrin 5 (R05181, EC 2.1.1.133). Catalysed by precorrin-4/cobalt-precorrin-4 C11-methyltransferase: Smed_2812.
6. Precorrin 5 => Precorrin 6X. Precorrin 6X + Acetate + S-Adenosyl-L-homocysteine <=> Precorrin 5 + S-Adenosyl-L-methionine + H2O (R05219, EC 2.1.1.152). Catalysed by precorrin-6A synthase: Smed_2819.
7. Precorrin 6X => Precorrin 6Y. Precorrin 6Y + NADP+ <=> Precorrin 6X + NADPH + H+ (R05150, EC 1.3.1.54). Catalysed by precorrin-6A/cobalt-precorrin-6A reductase: Smed_2814.
8. Precorrin 6Y => Precorrin 8X. 2 S-Adenosyl-L-methionine + Precorrin 6Y <=> 2 S-Adenosyl-L-homocysteine + Precorrin 8X + CO2 (R05149, EC 2.1.1.132). Catalysed by precorrin-6B C5,15-methyltransferase / cobalt-precorrin-6B C5,C15-methyltransferase: Smed_2813.
9. Precorrin 8X <=> Hydrogenobyrinate (R05177, EC 5.4.99.61). Catalysed by precorrin-8X/cobalt-precorrin-8 methylmutase: Smed_2817.
10. Hydrogenobyrinate => Hydrogenobyrinate a,c diamide. Hydrogenobyrinate + 2 L-Glutamine + 2 ATP + 2 H2O <=> Hydrogenobyrinate a,c diamide + 2 Orthophosphate + 2 L-Glutamate + 2 ADP (R05224, EC 6.3.5.9). Catalysed by cobyrinic acid a,c-diamide synthase: Smed_1745.
11. Hydrogenobyrinate a,c diamide => Cob(II)yrinate a,c diamide. Hydrogenobyrinate a,c diamide + Cobalt ion + ATP + H2O <=> Cob(II)yrinate a,c diamide + Orthophosphate + ADP + H+ (R05227, EC 6.6.1.2). Catalysed by cobaltochelatase CobN: Smed_1759; cobaltochelatase CobS: Smed_2560; cobaltochelatase CobT: Smed_2559.

## Reaction sequence 2 (genes listed for only part of it)
1. Uroporphyrinogen III => Precorrin 2. Reaction R03194 (Smed_1099, Smed_4522, Smed_1746), as in step 1 of reaction sequence 1.
2. Precorrin 2 => Sirohydrochlorin. Precorrin 2 + NAD+ <=> Sirohydrochlorin + NADH + H+ (R03947, EC 1.3.1.76). Catalysed by uroporphyrin-III C-methyltransferase / precorrin-2 dehydrogenase / sirohydrochlorin ferrochelatase: Smed_1099, Smed_4522.
3. Sirohydrochlorin => Cobalt-sirohydrochlorin. Reaction R05807. No gene is listed for this step.
4. Cobalt-sirohydrochlorin => Cobalt-factor III. Cobalt-sirohydrochlorin + S-Adenosyl-L-methionine <=> Cobalt-factor III + S-Adenosyl-L-homocysteine (R05808, EC 2.1.1.151). Catalysed by precorrin-2/cobalt-factor-2 C20-methyltransferase: Smed_2816.
5. Cobalt-factor III => Cobalt-precorrin 4. S-Adenosyl-L-methionine + Cobalt-factor III + Reduced acceptor <=> S-Adenosyl-L-homocysteine + Cobalt-precorrin 4 + Acceptor (R11580, EC 2.1.1.272). Catalysed by precorrin-3B C17-methyltransferase / cobalt-factor III methyltransferase: Smed_2815.
6. Cobalt-precorrin 4 => Cobalt-precorrin 5A. Cobalt-precorrin 4 + S-Adenosyl-L-methionine <=> Cobalt-precorrin 5A + S-Adenosyl-L-homocysteine (R05810, EC 2.1.1.271). Catalysed by precorrin-4/cobalt-precorrin-4 C11-methyltransferase: Smed_2812.
7. Cobalt-precorrin 5A => Cobalt-precorrin 5B. Cobalt-precorrin 5A + H2O <=> Cobalt-precorrin 5B + Acetaldehyde (R07772, EC 3.7.1.12). Catalysed by cobalt-precorrin 5A hydrolase: Smed_1747.
8. Cobalt-precorrin 5B => Cobalt-precorrin 6. Reaction R07773. No gene is listed for this step.
9. Cobalt-precorrin 6 => Cobalt-dihydro-precorrin 6. Cobalt-precorrin 6 + NADH + H+ <=> Cobalt-dihydro-precorrin 6 + NAD+ (R05812, EC 1.3.1.106). Catalysed by precorrin-6A/cobalt-precorrin-6A reductase: Smed_2814.
10. Cobalt-dihydro-precorrin 6 => Cobalt-precorrin 7. Cobalt-dihydro-precorrin 6 + S-Adenosyl-L-methionine <=> Cobalt-precorrin 7 + S-Adenosyl-L-homocysteine + CO2 (R07774, EC 2.1.1.196). Catalysed by precorrin-6B C5,15-methyltransferase / cobalt-precorrin-6B C5,C15-methyltransferase: Smed_2813.
11. Cobalt-precorrin 7 => Cobalt-precorrin 8. Cobalt-precorrin 7 + S-Adenosyl-L-methionine <=> Cobalt-precorrin 8 + S-Adenosyl-L-homocysteine (R07775, EC 2.1.1.289). Catalysed by precorrin-6B C5,15-methyltransferase / cobalt-precorrin-6B C5,C15-methyltransferase: Smed_2813.
12. Cobalt-precorrin 8 <=> Cobyrinate (R05814, EC 5.4.99.60). Catalysed by precorrin-8X/cobalt-precorrin-8 methylmutase: Smed_2817.
13. Cobyrinate => Cob(II)yrinate a,c diamide. Cobyrinate + 2 L-Glutamine + 2 ATP + 2 H2O <=> Cob(II)yrinate a,c diamide + 2 L-Glutamate + 2 ADP + 2 Orthophosphate (R05815, EC 6.3.5.11). Catalysed by cobyrinic acid a,c-diamide synthase: Smed_1745.

## Reaction sequence 3 (genes listed for only part of it)
1. L-Glutamate => L-Glutamyl-tRNA(Glu). tRNA(Glu) + L-Glutamate + ATP <=> L-Glutamyl-tRNA(Glu) + Diphosphate + AMP (R05578, EC 6.1.1.17). Catalysed by glutamyl-tRNA synthetase: Smed_2799.
2. L-Glutamyl-tRNA(Glu) => (S)-4-Amino-5-oxopentanoate. Reaction R04109. No gene is listed for this step.
3. (S)-4-Amino-5-oxopentanoate => 5-Aminolevulinate. Reaction R02272. No gene is listed for this step.
4. 5-Aminolevulinate => Porphobilinogen. 2 5-Aminolevulinate <=> Porphobilinogen + 2 H2O (R00036, EC 4.2.1.24). Catalysed by porphobilinogen synthase: Smed_0812.
5. Porphobilinogen => Hydroxymethylbilane. 4 Porphobilinogen + H2O <=> Hydroxymethylbilane + 4 Ammonia (R00084, EC 2.5.1.61). Catalysed by hydroxymethylbilane synthase: Smed_2966.
6. Hydroxymethylbilane => Uroporphyrinogen III. Hydroxymethylbilane <=> Uroporphyrinogen III + H2O (R03165, EC 4.2.1.75). Catalysed by uroporphyrinogen-III synthase: Smed_2967.
7. Uroporphyrinogen III => Coproporphyrinogen III. Uroporphyrinogen III <=> Coproporphyrinogen III + 4 CO2 (R03197, EC 4.1.1.37). Catalysed by uroporphyrinogen decarboxylase: Smed_3208.
8. Coproporphyrinogen III => Protoporphyrinogen IX. Coproporphyrinogen III + Oxygen <=> Protoporphyrinogen IX + 2 CO2 + 2 H2O (R03220, EC 1.3.3.3). Catalysed by coproporphyrinogen III oxidase: Smed_1549. Alternatively: Coproporphyrinogen III + 2 S-Adenosyl-L-methionine <=> Protoporphyrinogen IX + 2 CO2 + 2 L-Methionine + 2 5'-Deoxyadenosine (R06895, EC 1.3.98.3). Catalysed by oxygen-independent coproporphyrinogen III oxidase: Smed_6285.
9. Protoporphyrinogen IX => Protoporphyrin. Protoporphyrinogen IX + 3 Acceptor <=> Protoporphyrin + 3 Reduced acceptor (R12605, EC 1.3.99.-). Catalysed by protoporphyrinogen IX oxidase: Smed_3207.
10. Protoporphyrin => Heme. Protoporphyrin + Fe2+ <=> Heme + 2 H+ (R00310, EC 4.98.1.1). Catalysed by protoporphyrin/coproporphyrin ferrochelatase: Smed_2691.

## Reaction sequence 4 (genes listed for only part of it)
1. Cob(II)yrinate a,c diamide => Adenosyl cobyrinate a,c diamide. 2 ATP + 2 Cob(II)yrinate a,c diamide + [Reduced NADPH---hemoprotein reductase] <=> 2 Triphosphate + 2 Adenosyl cobyrinate a,c diamide + [Oxidized NADPH---hemoprotein reductase] (R12184, EC 2.5.1.17). Catalysed by cob(I)alamin adenosyltransferase: Smed_2530; cob(I)alamin adenosyltransferase: Smed_1758.
2. Adenosyl cobyrinate a,c diamide => Adenosyl cobyrinate hexaamide. Adenosyl cobyrinate a,c diamide + 4 L-Glutamine + 4 ATP + 4 H2O <=> Adenosyl cobyrinate hexaamide + 4 L-Glutamate + 4 Orthophosphate + 4 ADP (R05225, EC 6.3.5.10). Catalysed by adenosylcobyric acid synthase: Smed_1765.
3. Adenosyl cobyrinate hexaamide => Adenosyl cobinamide. ATP + Adenosyl cobyrinate hexaamide + (R)-1-Aminopropan-2-ol <=> ADP + Orthophosphate + Adenosyl cobinamide (R07302, EC 6.3.1.10). Catalysed by cobalamin biosynthesis protein CobC: Smed_1744; adenosylcobinamide-phosphate synthase: Smed_1743.
4. Adenosyl cobinamide => Adenosyl cobinamide phosphate. Adenosyl cobinamide + ATP <=> Adenosyl cobinamide phosphate + ADP (R05221, EC 2.7.1.156). Catalysed by adenosylcobinamide kinase / adenosylcobinamide-phosphate guanylyltransferase: Smed_1761. Alternatively: Adenosyl cobinamide + GTP <=> Adenosyl cobinamide phosphate + GDP (R06558, EC 2.7.1.156). Catalysed by adenosylcobinamide kinase / adenosylcobinamide-phosphate guanylyltransferase: Smed_1761.
- Alternative to steps 3-4: Adenosyl cobyrinate hexaamide => Adenosyl cobinamide phosphate. Adenosyl cobyrinate hexaamide + D-1-Aminopropan-2-ol O-phosphate + ATP <=> Adenosyl cobinamide phosphate + ADP + Orthophosphate (R06529, EC 6.3.1.10). Catalysed by cobalamin biosynthesis protein CobC: Smed_1744; adenosylcobinamide-phosphate synthase: Smed_1743.
5. Adenosyl cobinamide phosphate => Adenosine-GDP-cobinamide. Adenosyl cobinamide phosphate + GTP <=> Adenosine-GDP-cobinamide + Diphosphate (R05222, EC 2.7.7.62). Catalysed by adenosylcobinamide kinase / adenosylcobinamide-phosphate guanylyltransferase: Smed_1761.
6. New starting compound: Dimethylbenzimidazole => N1-(5-Phospho-alpha-D-ribosyl)-5,6-dimethylbenzimidazole. Nicotinate D-ribonucleotide + Dimethylbenzimidazole <=> Nicotinate + N1-(5-Phospho-alpha-D-ribosyl)-5,6-dimethylbenzimidazole + H+ (R04148, EC 2.4.2.21). Catalysed by nicotinate-nucleotide--dimethylbenzimidazole phosphoribosyltransferase: Smed_1603.
7. N1-(5-Phospho-alpha-D-ribosyl)-5,6-dimethylbenzimidazole => alpha-Ribazole. Reaction R04594. No gene is listed for this step.
8. Adenosine-GDP-cobinamide + alpha-Ribazole => Cobamide coenzyme. Cobamide coenzyme + GMP <=> Adenosine-GDP-cobinamide + alpha-Ribazole (R05223, EC 2.7.8.26). Catalysed by adenosylcobinamide-GDP ribazoletransferase: Smed_1604.

## Further reactions
- Coproporphyrin III => Fe-coproporphyrin III. Fe-coproporphyrin III + 2 H+ <=> Coproporphyrin III + Fe2+ (R11329, EC 4.99.1.9). Catalysed by protoporphyrin/coproporphyrin ferrochelatase: Smed_2691.
- Glycine => 5-Aminolevulinate. Succinyl-CoA + Glycine <=> 5-Aminolevulinate + CoA + CO2 (R00830, EC 2.3.1.37). Catalysed by 5-aminolevulinate synthase: Smed_2880.
- Sirohydrochlorin => Siroheme. Siroheme + 2 H+ <=> Fe2+ + Sirohydrochlorin (R02864, EC 4.99.1.4). Catalysed by uroporphyrin-III C-methyltransferase / precorrin-2 dehydrogenase / sirohydrochlorin ferrochelatase: Smed_1099, Smed_4522.
- Cob(II)yrinate a,c diamide => Cob(I)yrinate a,c diamide. 2 Cob(II)yrinate a,c diamide + Reduced FMN <=> 2 Cob(I)yrinate a,c diamide + FMN + 2 H+ (R05218, EC 1.16.8.-). Catalysed by cob(II)yrinic acid a,c-diamide reductase: Smed_1486.
- Cob(I)yrinate a,c diamide => Adenosyl cobyrinate a,c diamide. Cob(I)yrinate a,c diamide + ATP <=> Adenosyl cobyrinate a,c diamide + Triphosphate (R05220, EC 2.5.1.17). Catalysed by cob(I)alamin adenosyltransferase: Smed_2530; cob(I)alamin adenosyltransferase: Smed_1758.
- Uroporphyrinogen I => Coproporphyrinogen I. Uroporphyrinogen I <=> Coproporphyrinogen I + 4 CO2 (R04972, EC 4.1.1.37). Catalysed by uroporphyrinogen decarboxylase: Smed_3208.
- Fe2+ => Fe3+. Oxygen + 4 Fe2+ + 4 H+ <=> 4 Fe3+ + 2 H2O (R00078, EC 1.16.3.1). Catalysed by bacterioferritin: Smed_3019.
- Heme => Heme O. Heme + H2O + trans,trans-Farnesyl diphosphate <=> Heme O + Diphosphate (R07411, EC 2.5.1.141). Catalysed by heme o synthase: Smed_0520.
- Heme O => Heme A. Heme O + H2O + 2 Acceptor <=> Heme A + 2 Reduced acceptor (R07412, EC 1.17.99.9). Catalysed by heme a synthase: Smed_0858.
- Heme => Biliverdin-IX-delta + Fe2+. Heme + 3 Reduced acceptor + 3 Oxygen <=> Biliverdin-IX-delta + CO + Fe2+ + 3 Acceptor + 3 H2O (R11816, EC 1.14.99.58). Catalysed by heme oxygenase (biliverdin-IX-beta and delta-forming): Smed_2308.
- Heme => Biliverdin-IX-beta + Fe2+. Heme + 3 Reduced acceptor + 3 Oxygen <=> Biliverdin-IX-beta + CO + Fe2+ + 3 Acceptor + 3 H2O (R11817, EC 1.14.99.58). Catalysed by heme oxygenase (biliverdin-IX-beta and delta-forming): Smed_2308.
- Cob(I)alamin => Cobamide coenzyme. ATP + Cob(I)alamin <=> Triphosphate + Cobamide coenzyme (R01492, EC 2.5.1.17). Catalysed by cob(I)alamin adenosyltransferase: Smed_2530; cob(I)alamin adenosyltransferase: Smed_1758.
- Cobinamide => Adenosyl cobinamide. ATP + Cobinamide <=> Triphosphate + Adenosyl cobinamide (R07268, EC 2.5.1.17). Catalysed by cob(I)alamin adenosyltransferase: Smed_2530; cob(I)alamin adenosyltransferase: Smed_1758.

The pathway described above: Porphyrin metabolism - Sinorhizobium medicae
KEGG pathway smd00860
Class: Metabolism > Metabolism of cofactors and vitamins

Porphyrins are a group of chemical compounds with the backbone ring structure consisting of four linked pyrrole units. Metal complexes of porphyrins, as well as those of corrinoids with the one-carbon shorter ring structure, play important biological roles. They include iron-containing heme, magnesium-containing chlorophyll, nickel-containing coenzyme F430 and cobalt-containing cobamide (such as vitamin B12 coenzyme) as shown in this map.

## Modules complete in this genome
- Cobalamin biosynthesis, aerobic, uroporphyrinogen III => precorrin 2 => cobyrinate a,c-diamide (M00925)
